Adenosylcobalamin biosynthesis in Mycobacterium tuberculosis CDC1551

Class: Cofactor biosynthesis. Proteins placed by automatic annotation (unreviewed entries).

Sub-pathway: adenosylcobalamin from cob(II)yrinate a,c-diamide
Step 5 of 7: adenosylcobinamide-phosphate guanylyltransferase (EC 2.7.7.62); adenosylcobinamide kinase (EC 2.7.1.156). Genes: cobU (MT0267, L7N4T1)
  adenosylcob(III)inamide phosphate + GTP + H(+) = adenosylcob(III)inamide-GDP + diphosphate [RHEA:22712]
  adenosylcob(III)inamide + GTP = adenosylcob(III)inamide phosphate + GDP + H(+) [RHEA:15765]
  adenosylcob(III)inamide + ATP = adenosylcob(III)inamide phosphate + ADP + H(+) [RHEA:15769]
